chlorophyll a degradation I

Organism: Malus domestica
Source: MdomesticaCyc enzyme list, placed on PMN pathways by enzyme name (computationally predicted pathway/genome database)

Steps:
1. chlorophyll a + H2O => H+ + chlorophyllide a + phytol (EC 3.1.1.14; RXN-7738)
   enzyme: Chlorophyllase, encoded by MD03G1259000, MD03G1259100, MD11G1279400, MD13G1198800, MD16G1198900, MD16G1199000
2. chlorophyllide a + 2 H+ => pheophorbide a + Mg2+ (EC 4.99.1.10; RXN-7739)
   enzyme: magnesium dechelatase, encoded by MD05G1008700
3. pheophorbide a + dioxygen + 2 reduced ferredoxin [iron-sulfur] cluster + 2 H+ => epoxypheophorbide a + H2O + 2 oxidized ferredoxin [iron-sulfur] cluster (RXN-17252)
   enzyme: pheophorbide a oxygenase, encoded by MD03G1005500, MD08G1051400, MD08G1051600, MD11G1008100, MD11G1008200, MD11G1149200
4. epoxypheophorbide a + H2O => red chlorophyll catabolite (RXN-17253; spontaneous)
5. red chlorophyll catabolite + 2 reduced ferredoxin [iron-sulfur] cluster + 2 H+ => primary fluorescent chlorophyll catabolite + 2 oxidized ferredoxin [iron-sulfur] cluster (EC 1.3.7.12; RXN-7741)
   enzyme: red chlorophyll catabolite reductase, encoded by MD15G1283600
6. pheophorbide a + H2O + H+ => pyropheophorbide a + methanol + CO2 (EC 3.1.1.82; 3.1.1.82-RXN)
   enzyme: pheophorbidase, encoded by MD08G1216700, MD15G1403900
   follows step 2

Genes (16): MD03G1259000, MD03G1259100, MD11G1279400, MD13G1198800, MD16G1198900, MD16G1199000, MD05G1008700, MD03G1005500, MD08G1051400, MD08G1051600, MD11G1008100, MD11G1008200, MD11G1149200, MD15G1283600, MD08G1216700, MD15G1403900

Identifier: PWY-5098
Pathway class: Chlorophyll a Degradation
Evidence in the reference record: computational

Summary (from the reference record of this pathway):
General Information: Chlorophyll degradation, corresponding to the loss of green color, is an integral part of leaf senescence and fruit ripening [PMID 16113212, 15012204, 10767575, 12675736]. Chlorophyll degradation occurs in plastids and is divided into early steps which are common to all plants and lead to the production of a colourless, blue-fluorescing intermediate (primary fluorescent chlorophyll catabolite or pFCC) via the formation of a red chlorophyll catabolite (RCC). The final steps of chlorophyll catabolism are species-specific and involve a diversity of modifications of pFCC before the catabolites are finally stored in the vacuole in the form of NCCs [PMID 15012204, 16448336]. NCCs share a common tetrapyrrolic skeleton with an oxygenolytically opened porphyrin macrocycle, with peripheral, species-specific modification at several side chains within different NCCs. The final conversion of modified FCCs to NCCs is a non-enzymatic reaction catalyzed by the acidic vacuolar pH. Enzymatic steps: One of the first step of chlorophyll degradation is dephytylation, or removal of the phytol moiety of the compound. A substantial portion of this phytol remains esterified with fatty acids and with acetic acid, whilst the rest is photooxidatively converted into various isoprenoid compounds. This step is catalyzed by chlorophyllases which have been described in several plants species (for review see [PMID 16448336]) and acts primarily on chlorophyll a. The second enzyme of the pathway, Mg dechelatase, remains elusive. This enzyme catalyzes the release of Mg2+ from chlorophyllide a in exchange from two protons to form pheophorbide a. Since the purification of the protein has been unsuccessful and has led to the detection of a low-molecular-weight compound rather than a protein, the removal of Mg2+ from chlorophyllide a has been postulated to be performed by a 'Mg-dechelating substance', or MCS. It is uncertain whether MCS represents an active cofactor of Mg-dechelatase. The structure of either Mg-dechelatase or MCS remains to be determined [PMID 16448336]. The next two steps are decisive in the loss of green colour. The ring-opening of, and production of the first identifiable colourless product pFCC from pheophorbide a requires two proteins from gerontoplasts membranes and stroma. Opening of the ring through oxygenolysis of pheophorbide a is catalyzed by the membrane-localized, nonheme iron-containing monooxygenase, pheophorbide a oxygenase (PaO) which yields red bilin RCC. This compound is channeled to RCCR which further reduces it to form pFCC. Both enzymes use reduced ferredoxin as immediate electron donor[PMID 15012204].
